Solute transport > carrier-mediated transport > MFS superfamily > SP family > monosaccharide transporter (ERD6)
Triticum turgidum, MapMan bin assignment (PLAZA 5.0)

Identifier: 24.2.2.1.5
Parent bin: Solute transport > carrier-mediated transport > MFS superfamily > SP family

Genes assigned to this bin (16):
TRITD1Av1G208760, TRITD1Av1G208860, TRITD1Av1G221600, TRITD1Bv1G215920, TRITD1Bv1G215960, TRITD1Bv1G219240, TRITD2Av1G010470, TRITD2Bv1G013920, TRITD4Bv1G191670, TRITD5Av1G171120, TRITD5Av1G243390, TRITD5Bv1G162250, TRITD6Av1G199040, TRITD6Av1G206710, TRITD6Bv1G193780, TRITD6Bv1G203050
